One subsystem of EMBL GEMs Actinobaculum massiliense FC3, a genome-scale metabolic model of Actinobaculum massiliense FC3: 19 reactions and 19 genes.
The model file names no subsystems; reactions are grouped by the subsystem or pathway that their identifiers have in BiGG, VMH, KEGG or MetaCyc, so a group may be only a fragment of its pathway.

1. Anthranilate phosphoribosyltransferase, EC 2.4.2.18
   Anthranilate + 5-Phospho-alpha-D-ribose 1-diphosphate -> Diphosphate + N-(5-Phospho-D-ribosyl)anthranilate  (cytosol)
   Genes: WP_007001553.1

2. Phosphoribosylanthranilate isomerase (irreversible), EC 5.3.1.24
   N-(5-Phospho-D-ribosyl)anthranilate -> 1-(2-Carboxyphenylamino)-1-deoxy-D-ribulose 5-phosphate  (cytosol)
   Genes: WP_007001836.1

3. Indole-3-glycerol-phosphate synthase, EC 4.1.1.48
   1-(2-Carboxyphenylamino)-1-deoxy-D-ribulose 5-phosphate + H+ -> C'-(3-Indolyl)-glycerol 3-phosphate + CO2 + H2O  (cytosol)
   Genes: WP_007001554.1

4. Tryptophan synthase (indoleglycerol phosphate), EC 4.2.1.20
   C'-(3-Indolyl)-glycerol 3-phosphate + L-Serine -> Glyceraldehyde 3-phosphate + H2O + L-Tryptophan  (cytosol)
   Genes: WP_007001555.1 and WP_007001556.1

5. Tryptophanase (L-tryptophan), EC 4.1.99.1
   H2O + L-Tryptophan <-> Indole + Ammonium + Pyruvate  (cytosol)

6. Tryptophan synthase (indole), EC 4.2.1.20
   Indole + L-Serine -> H2O + L-Tryptophan  (cytosol)
   Genes: WP_007001555.1

7. 3-deoxy-D-arabino-heptulosonate 7-phosphate synthetase, EC 2.5.1.54
   D-Erythrose 4-phosphate + H2O + Phosphoenolpyruvate -> 2-Dehydro-3-deoxy-D-arabino-heptonate 7-phosphate + Phosphate  (cytosol)
   Genes: WP_040316913.1

8. 3-dehydroquinate synthase, EC 4.2.3.4
   2-Dehydro-3-deoxy-D-arabino-heptonate 7-phosphate -> 3-Dehydroquinate + Phosphate  (cytosol)
   Genes: WP_007001186.1

9. 3-dehydroquinate dehydratase, irreversible, EC 4.2.1.10
   3-Dehydroquinate -> 3-Dehydroshikimate + H2O  (cytosol)
   Genes: WP_007000616.1 or WP_007001186.1

10. Shikimate dehydrogenase, EC 1.1.1.282
   3-Dehydroshikimate + H+ + Nicotinamide adenine dinucleotide phosphate - reduced <-> Nicotinamide adenine dinucleotide phosphate + Shikimate  (cytosol)
   Genes: WP_007001186.1 or WP_007001646.1

11. Shikimate kinase, EC 2.7.1.71
   ATP + Shikimate -> ADP + H+ + Shikimate 5-phosphate  (cytosol)
   Genes: WP_007001186.1 or WP_007001808.1

12. 3-phosphoshikimate 1-carboxyvinyltransferase, EC 2.5.1.19
   Phosphoenolpyruvate + Shikimate 5-phosphate <-> 5-O-(1-Carboxyvinyl)-3-phosphoshikimate + Phosphate  (cytosol)
   Genes: WP_007000634.1 or WP_007001186.1

13. Chorismate synthase, EC 4.2.3.5
   5-O-(1-Carboxyvinyl)-3-phosphoshikimate -> Chorismate + Phosphate  (cytosol)
   Genes: WP_007001809.1

14. Chorismate mutase, EC 5.4.99.5
   Chorismate -> Prephenate  (cytosol)
   Genes: WP_007000462.1

15. Prephenate dehydrogenase, EC 1.3.1.12
   Nicotinamide adenine dinucleotide + Prephenate -> 3-(4-Hydroxyphenyl)pyruvate + CO2 + Nicotinamide adenine dinucleotide - reduced  (cytosol)
   Genes: WP_007001763.1

16. Tyrosine transaminase, EC 2.6.1.1, 2.6.1.5, 2.6.1.57
   2-Oxoglutarate + L-Tyrosine <-> 3-(4-Hydroxyphenyl)pyruvate + L-Glutamate  (cytosol)
   Genes: WP_007000994.1 or WP_007001367.1 or WP_007001397.1 or WP_007001461.1

17. Phenylalanine transaminase, EC 2.6.1.9
   2-Oxoglutarate + L-Phenylalanine <-> L-Glutamate + Phenylpyruvate  (cytosol)
   Genes: WP_007000994.1 or WP_007001367.1 or WP_007001397.1 or WP_007001461.1

18. Prephenate dehydratase, EC 4.2.1.91
   H+ + Prephenate -> CO2 + H2O + Phenylpyruvate  (cytosol)
   Genes: WP_007000462.1 or WP_007001027.1

19. Quinate dehydrogenase, EC 1.1.1.282
   Nicotinamide adenine dinucleotide + Quinate <-> 3-Dehydroquinate + 2 H+ + Nicotinamide adenine dinucleotide - reduced  (cytosol)
   Genes: WP_007001646.1

Genes: WP_007001553.1, WP_007000462.1, WP_007001809.1, WP_040316913.1, WP_007001186.1, WP_007000616.1, WP_007001554.1, WP_007000994.1, WP_007001367.1, WP_007001397.1, WP_007001461.1, WP_007001763.1, WP_007001027.1, WP_007001836.1, WP_007000634.1, WP_007001646.1, WP_007001808.1, WP_007001555.1, WP_007001556.1

Subsystem: Tyrosine, Tryptophan, and Phenylalanine Metabolism